Organism: Oropetium thomaeum
Source: MapMan bin assignment (PLAZA 5.0)

Genes assigned to this bin (1):
- Ot_Chr1_g04701

MapMan bin: Coenzyme metabolism > NAD/NADP biosynthesis > NAD homeostasis > nicotinate N-methyltransferase
Identifier: 7.9.6.1
Parent bin: Coenzyme metabolism > NAD/NADP biosynthesis > NAD homeostasis
